Organism: Thermanaerovibrio acidaminovorans DSM 6589. Proteins placed by automatic annotation (unreviewed entries).

Sub-pathway: CDP-diacylglycerol from sn-glycerol 3-phosphate
Step 3 of 3: phosphatidate cytidylyltransferase (EC 2.7.7.41). Genes: Taci_0934 (D1BA63)
  a 1,2-diacyl-sn-glycero-3-phosphate + CTP + H(+) = a CDP-1,2-diacyl-sn-glycerol + diphosphate [RHEA:16229]

Pathway: CDP-diacylglycerol biosynthesis (phospholipid metabolism) in Thermanaerovibrio acidaminovorans DSM 6589.
